Organism: Photobacterium proteolyticum. Proteins placed by automatic annotation (unreviewed entries).

Member: D-glycero-beta-D-manno-heptose-7-phosphate kinase (EC 2.7.1.167); D-glycero-beta-D-manno-heptose 1-phosphate adenylyltransferase (EC 2.7.7.70). Genes: hldE (BIT28_02585, A0A1Q9GS64)
  D-glycero-beta-D-manno-heptose 7-phosphate + ATP = D-glycero-beta-D-manno-heptose 1,7-bisphosphate + ADP + H(+) [RHEA:27473]
  D-glycero-beta-D-manno-heptose 1-phosphate + ATP + H(+) = ADP-D-glycero-beta-D-manno-heptose + diphosphate [RHEA:27465]
Member: lipid IVA 3-deoxy-D-manno-octulosonic acid transferase (EC 2.4.99.12). Genes: BIT28_26515 (A0A1Q9GUN5)
  lipid IVA (E. coli) + CMP-3-deoxy-beta-D-manno-octulosonate = alpha-Kdo-(2->6)-lipid IVA (E. coli) + CMP + H(+) [RHEA:28066]
Member: 3-deoxy-D-manno-octulosonic acid kinase (EC 2.7.1.166). Genes: kdkA (BIT28_26525, A0A1Q9GUS6)
  an alpha-Kdo-(2->6)-lipid IVA + ATP = a 4-O-phospho-alpha-Kdo-(2->6)-lipid IVA + ADP + H(+) [RHEA:74271]

Pathway: LPS core biosynthesis (bacterial outer membrane biogenesis) in Photobacterium proteolyticum.
